L-valine degradation in Halopolyspora algeriensis

Class: Amino-acid degradation. Proteins placed by automatic annotation (unreviewed entries).

Member: 3-hydroxyisobutyrate dehydrogenase (EC 1.1.1.31). Genes: DFQ14_110149 (A0A368VHW0)
  3-hydroxy-2-methylpropanoate + NAD(+) = 2-methyl-3-oxopropanoate + NADH + H(+) [RHEA:17681]
